A KEGG organism pathway
Organism: Gemella sanguinis (Prokaryotes > Bacteria > Bacilli > Gemella)
Genes are placed on KEGG's reference pathway by orthology. The organism may not use every step.
Only part of this genome's gene assignments is listed here.

Genes:
* rpoB (FOC50_07770): DNA-directed RNA polymerase subunit beta [K03043; EC 2.7.7.6]
* rpoC (FOC50_07775): DNA-directed RNA polymerase subunit beta' [K03046; EC 2.7.7.6]
* rpoE (FOC50_02640): DNA-directed RNA polymerase subunit delta [K03048]
* FOC50_07290: DNA-directed RNA polymerase subunit omega [K03060; EC 2.7.7.6]

This pathway is RNA polymerase - Gemella sanguinis.
KEGG pathway gsa03020
Class: Genetic Information Processing > Transcription
